Organism: Zea mays CML228
Source: MaizeGDB_E2P2_CML228 E2P2 pathway table (computationally predicted pathway/genome database)

Steps:
1. UDP-α-D-xylose <=> UDP-β-L-arabinopyranose (EC 5.1.3.5)
   enzyme: UDP-arabinose 4-epimerase, encoded by Zm00022ab014190, Zm00022ab043940, Zm00022ab070930, Zm00022ab228930, Zm00022ab401590, Zm00022ab437460

Genes (6): Zm00022ab014190, Zm00022ab043940, Zm00022ab070930, Zm00022ab228930, Zm00022ab401590, Zm00022ab437460

Pathway name: UDP-β-L-arabinose biosynthesis I (from UDP-α-D-xylose)

Identifier: PWY-63
Synonyms: UDP-L-arabinose biosynthesis (de novo synthesis); UDP-L-arabinose biosynthesis I (from UDP-xylose)
Pathway class: UDP-sugar Biosynthesis
Linked pathways: UDP-α-D-xylose -> UDP-α-D-xylose biosynthesis
Evidence in the reference record: computational

Summary (from the reference record of this pathway):
General Information: L-Arabinose, the 4-epimer of D-xylose, is a monosaccharide found primarily in plants. It is mainly present in cell wall polymers such as pectic (rhamnogalacturonan I, rhamnogalacturonan II) and hemicellulosic (xylan, xyloglucan) components, as well as in the glycosyl-moieties of proteins such as arabinogalactan proteins and extensions [PMID 10517829, 10640355]. Although little is known of the incorporation of arabinose into these polymers or the contribution of the arabinosyl-substituents to the functions of the wall polymers, it has been demonstrated that arabinose-containing polymers are derived from UDP-L-arabinose, the activated sugar used by arabinosyltransferases. The formation of UDP-L-arabinose occurs via two routes: a) the de novo synthesis route (this pathway) involves the epimerisation of UDP-D-xylose by a UDP-D-xylose 4-epimerase, and b) a salvage pathway leading to the formation of UDP-L-arabinose from free arabinose (UDP-β-L-arabinose biosynthesis II (from β-L-arabinose)). Key Notes on the Enzymes: Few UDP-D-xylose 4-epimerases have been described in the literature although this enzymatic activity has been described for several plants [PMID 192218, 192219, 13821949, 5483919]. One has been purified from wheat germ extract. When the enzymatic activity of this enzyme was tested, the reversible conversion of UDP-L-arabinose (UDP-L-Ara) to UDP-D-xylose (UDP-D-Xyl) was achieved with an equilibrium constant of 1.25 [PMID 5483919]. More recently, the Arabidopsis thaliana MUR4 mutant was described which was shown to be affected in its ability to epimerize UDP-D-Xyl to UDP-L-Ara [PMID 10517829, 12566589]. Although the MUR4 protein was expressed in transgenic yeast cells and shown to possess UDP-D-xylose 4-epimerase activity, the corresponding enzyme has not yet been fully purified. Important Note: In cell wall the majority of arabinose is in a furanose, not pyranose, configuration.
